Spermidine biosynthesis in Halogeometricum pallidum JCM 14848

Class: Amine and polyamine biosynthesis. Proteins placed by automatic annotation (unreviewed entries).

Sub-pathway: spermidine from putrescine
Step 1 of 1: spermidine synthase (EC 2.5.1.16). Genes: speE (C474_04585, M0DF09)
  S-adenosyl 3-(methylsulfanyl)propylamine + putrescine = S-methyl-5'-thioadenosine + spermidine + H(+) [RHEA:12721]
